EMBL GEMs Sphingopyxis granuli TFA: Central Metabolism
Organism: Sphingopyxis granuli TFA
4 reactions and 6 genes.
The model file names no subsystems; reactions are grouped by the subsystem or pathway that their identifiers have in BiGG, VMH, KEGG or MetaCyc, so a group may be only a fragment of its pathway.

1. Glycerol-3-phosphate dehydrogenase (FAD) (G3PD), EC 1.1.99.5
   Flavin adenine dinucleotide oxidized + Glycerol 3-phosphate -> Dihydroxyacetone phosphate + Flavin adenine dinucleotide reduced  (cytosol)
   Genes: WP_067185879.1

2. Inositol 2-dehydrogenase (INS2D), EC 1.1.1.18
   Myo-Inositol + Nicotinamide adenine dinucleotide -> H+ + Nicotinamide adenine dinucleotide - reduced + 2-Inosose  (cytosol)
   Genes: WP_067185502.1 or WP_067187047.1

3. 3-oxoacid CoA-transferase (Succinyl-CoA: acetoacetate) (OCOAT1), EC 2.8.3.5
   Acetoacetate + Succinyl-CoA -> Acetoacetyl-CoA + Succinate  (cytosol)
   Genes: WP_067113663.1 or WP_067185601.1 or (WP_067113663.1 and WP_067185601.1)

4. Pyruvate,phosphate dikinase. (PPDK), EC 2.7.9.1
   ATP + Phosphate + Pyruvate -> AMP + H+ + Phosphoenolpyruvate + Diphosphate  (cytosol)
   Genes: WP_067182859.1